A KEGG organism pathway
Organism: Aeropyrum camini (Prokaryotes > Archaea > Thermoproteota > Aeropyrum)
Derived from the reference map by orthology, which does not show that the pathway is active here.
Only part of this genome's gene assignments is listed here.

Reaction sequence 1
1) D-Fructose 6-phosphate <=> D-Mannose 6-phosphate. D-Mannose 6-phosphate <=> D-Fructose 6-phosphate (R00772, EC 5.3.1.8). Catalysed by glucose/mannose-6-phosphate isomerase: ACAM_0539.
2) D-Mannose 6-phosphate <=> D-Mannose 1-phosphate (R01818, EC 5.4.2.8). Catalysed by phosphomannomutase / phosphoglucomutase: ACAM_0238.
3) D-Mannose 1-phosphate <=> GDP-mannose. GTP + D-Mannose 1-phosphate <=> Diphosphate + GDP-mannose (R00885, EC 2.7.7.13). Catalysed by mannose-1-phosphate guanylyltransferase: ACAM_0193.

Reaction sequence 2 (genes listed for only part of it)
1) D-Fructose 6-phosphate => D-Glucosamine 6-phosphate. L-Glutamine + D-Fructose 6-phosphate <=> L-Glutamate + D-Glucosamine 6-phosphate (R00768, EC 2.6.1.16). Catalysed by glutamine---fructose-6-phosphate transaminase (isomerizing): glmS (ACAM_0763).
2) D-Glucosamine 6-phosphate <=> alpha-D-Glucosamine 1-phosphate. Reaction R02060.
3) alpha-D-Glucosamine 1-phosphate => N-Acetyl-alpha-D-glucosamine 1-phosphate. Acetyl-CoA + alpha-D-Glucosamine 1-phosphate <=> CoA + N-Acetyl-alpha-D-glucosamine 1-phosphate (R05332, EC 2.3.1.157). Catalysed by UDP-N-acetylglucosamine diphosphorylase / glucose-1-phosphate thymidylyltransferase / UDP-N-acetylgalactosamine diphosphorylase / glucosamine-1-phosphate N-acetyltransferase / galactosamine-1-phosphate N-acetyltransferase: ACAM_0762.
4) N-Acetyl-alpha-D-glucosamine 1-phosphate => UDP-N-acetyl-alpha-D-glucosamine. UTP + N-Acetyl-alpha-D-glucosamine 1-phosphate <=> Diphosphate + UDP-N-acetyl-alpha-D-glucosamine (R00416, EC 2.7.7.23). Catalysed by UDP-N-acetylglucosamine diphosphorylase / glucose-1-phosphate thymidylyltransferase / UDP-N-acetylgalactosamine diphosphorylase / glucosamine-1-phosphate N-acetyltransferase / galactosamine-1-phosphate N-acetyltransferase: ACAM_0762.

Reaction sequence 3 (genes listed for only part of it)
1) D-Fructose 6-phosphate => D-Glucosamine 6-phosphate. Reaction R00768 (glmS), as in step 1 of reaction sequence 2.
2) D-Glucosamine 6-phosphate <=> D-Galactosamine 6-phosphate. Reaction R12220.
3) D-Galactosamine 6-phosphate <=> alpha-D-Galactosamine 1-phosphate. Reaction R12221.
4) alpha-D-Galactosamine 1-phosphate => N-Acetyl-alpha-D-galactosamine 1-phosphate. Acetyl-CoA + alpha-D-Galactosamine 1-phosphate <=> CoA + N-Acetyl-alpha-D-galactosamine 1-phosphate (R12242, EC 2.3.1.276). Catalysed by UDP-N-acetylglucosamine diphosphorylase / glucose-1-phosphate thymidylyltransferase / UDP-N-acetylgalactosamine diphosphorylase / glucosamine-1-phosphate N-acetyltransferase / galactosamine-1-phosphate N-acetyltransferase: ACAM_0762.
5) N-Acetyl-alpha-D-galactosamine 1-phosphate <=> UDP-N-acetyl-D-galactosamine. UTP + N-Acetyl-alpha-D-galactosamine 1-phosphate <=> Diphosphate + UDP-N-acetyl-D-galactosamine (R10183, EC 2.7.7.83). Catalysed by UDP-N-acetylglucosamine diphosphorylase / glucose-1-phosphate thymidylyltransferase / UDP-N-acetylgalactosamine diphosphorylase / glucosamine-1-phosphate N-acetyltransferase / galactosamine-1-phosphate N-acetyltransferase: ACAM_0762.

Reaction sequence 4 (genes listed for only part of it)
1) alpha-D-Glucose => alpha-D-Glucose 6-phosphate. ATP + alpha-D-Glucose <=> ADP + alpha-D-Glucose 6-phosphate (R01786, EC 2.7.1.2). Catalysed by glucokinase: ACAM_1310.
2) alpha-D-Glucose 6-phosphate <=> D-Glucose 1-phosphate. D-Glucose 1-phosphate <=> alpha-D-Glucose 6-phosphate (R00959, EC 5.4.2.2). Catalysed by phosphomannomutase / phosphoglucomutase: ACAM_0238.
3) D-Glucose 1-phosphate <=> UDP-glucose. Reaction R00289.

Further reactions
alpha-D-Glucose 6-phosphate <=> beta-D-Fructose 6-phosphate (R02740, EC 5.3.1.9). Catalysed by glucose/mannose-6-phosphate isomerase: ACAM_0539.
alpha-D-Glucose 6-phosphate <=> D-Fructose 6-phosphate (R13199, EC 5.3.1.9). Catalysed by glucose/mannose-6-phosphate isomerase: ACAM_0539.
D-Glucose 1-phosphate => dTDP-glucose. dTTP + D-Glucose 1-phosphate <=> Diphosphate + dTDP-glucose (R02328, EC 2.7.7.24). Catalysed by glucose-1-phosphate thymidylyltransferase: ACAM_0764; UDP-N-acetylglucosamine diphosphorylase / glucose-1-phosphate thymidylyltransferase / UDP-N-acetylgalactosamine diphosphorylase / glucosamine-1-phosphate N-acetyltransferase / galactosamine-1-phosphate N-acetyltransferase: ACAM_0762.

This pathway is Amino sugar and nucleotide sugar metabolism - Aeropyrum camini.
KEGG pathway acj00520
Class: Metabolism > Glycan biosynthesis and metabolism

Modules complete in this genome
GDP-Man biosynthesis, Fru-6P => GDP-Man (M01000)
